EMBL GEMs Tenacibaculum mesophilum DSM 13764: genome-scale metabolic model of Tenacibaculum mesophilum DSM 13764
Built automatically with CarveMe from the RefSeq genome (Machado et al. 2018, PMID 30192979).

The model has 1409 reactions, 1037 metabolites and 537 genes. Metabolites by compartment: cytosol 754, periplasm 167, extracellular space 116.
The model file names no subsystems; reactions are grouped by the subsystem or pathway that their identifiers have in BiGG, VMH, KEGG or MetaCyc, so a group may be only a fragment of its pathway.

Subsystems (reactions, genes):
- Cell Envelope Biosynthesis: 122, 32
- Glycerophospholipid metabolism: 121, 12
- Exchange and demand reactions: 118, 0
- Cofactor and Prosthetic Group Biosynthesis: 115, 86
- Transport, Inner Membrane: 99, 24
- Nucleotide Salvage Pathway: 89, 46
- Transport, Outer Membrane Porin: 60, 3
- Membrane Lipid Metabolism: 51, 19
- Alternate Carbon Metabolism: 38, 31
- Inorganic Ion Transport and Metabolism: 34, 13
- Transport: 33, 19
- Transport, extracellular: 31, 12
- Murein Recycling: 30, 12
- Arginine and proline metabolism: 23, 19
- Purine and Pyrimidine Biosynthesis: 23, 20
- Valine, leucine, and isoleucine metabolism: 19, 15
- Glycolysis / Gluconeogenesis: 19, 22
- Tyrosine, Tryptophan, and Phenylalanine Metabolism: 19, 19
- Reactions with no subsystem: 19, 15
- Methionine Metabolism: 18, 12
- Lysine metabolism: 16, 8
- Histidine metabolism: 15, 14
- Lipopolysaccharide Biosynthesis / Recycling: 15, 10
- Amino acids and related molecules: 13, 8
- Transport, Outer Membrane: 12, 2
- Cysteine Metabolism: 12, 19
- Threonine and Lysine Metabolism: 12, 14
- Citric Acid Cycle: 11, 13
- Folate Metabolism: 10, 7
- Murein Biosynthesis: 9, 5
- Nitrogen metabolism: 8, 4
- Oxidative Phosphorylation: 8, 7
- Lipids: 7, 7
- Alanine and Aspartate Metabolism: 7, 9
- Glycine and Serine Metabolism: 7, 9
- Pentose phosphate pathway: 7, 7
- NAD Metabolism: 7, 7
- 4 hydroxyphenylacetate catabolism: 6, 2
- Tyrosine metabolism: 6, 4
- Anaplerotic Reactions: 6, 7
- Sulfur metabolism: 5, 3
- Glutamate metabolism: 5, 8
- Aromatic Compounds Degradation, B Ketoadipate pathway: 5, 2
- Nucleotides and nucleic acids: 4, 3
- Lysine biosynthesis: 4, 3
- Membrane bioenergetics: 4, 2
- Pyrimidine metabolism: 4, 4
- Valine, leucine and isoleucine degradation: 4, 3
- Pyruvate metabolism: 3, 3
- Riboflavin metabolism: 3, 3
- Vitamins and Cofactor Biosynthesis: 3, 3
- Nucleotide Metabolism: 3, 4
- TCA cycle: 3, 3
- Amino Acid Metabolism: 3, 2
- Aromatic Compound degradation: 3, 1
- Sterol Biosynthesis: 3, 1
- Fatty Acid Metabolism: 3, 0
- Glyoxylate and dicarboxylate metabolism: 3, 2
- Glycine, serine, alanine, and threonine metabolism: 3, 2
- Methylglyoxal Metabolism: 3, 2
- Fatty acid synthesis: 3, 2
- Fatty Acid Degradation: 2, 3
- Nucleotides: 2, 4
- Glycerolipid metabolism: 2, 3
- Energy Metabolism: 2, 2
- Purine metabolism: 2, 2
- Other Amino Acid Metabolism: 2, 2
- Carbohydrates and related molecules: 2, 0
- Central Metabolism: 2, 5
- Galactose metabolism: 2, 0
- Glutathione metabolism: 2, 1
- Respiratory chain: 2, 2
- Biomass and maintenance functions: 2, 3
- Gluconeogenesis: 2, 1
- Respiration: 2, 1
- Ubiquinone and other terpenoid-quinone biosynthesis: 1, 1
- Urea cycle and metabolism of amino groups: 1, 1
- Aminosugars metabolism: 1, 0
- Coenzymes and prosthetic groups: 1, 1
- IMP Biosynthesis: 1, 2
- Phenylalanine, tyrosine and tryptophan biosynthesis: 1, 2
- UTP/CTP de novo Synthesis: 1, 1
- Tetrahydrobiopterin: 1, 1
- Fatty acid activation: 1, 2
- Methane metabolism: 1, 2
- Phosphate and sulfur: 1, 0
- Glycine, serine and threonine metabolism: 1, 0
- One carbon pool by folate: 1, 2
- Membrane Metabolism: 1, 0
- Glyoxylate Metabolism: 1, 0
- Calvin cycle/Pentose phosphate pathway: 1, 0
- Butanoate metabolism: 1, 2
- Terpenoid backbone biosynthesis: 1, 1
- Fatty acid elongation: 1, 2
- 1 2 Propanediol Catabolism: 1, 0
- Other: 1, 0
- Nitrite metabolism: 1, 1
- Folate biosynthesis: 1, 0
- Homogentisate Pathway: 1, 1
- Propanoate metabolism: 1, 1
- Redox Metabolism: 1, 1
- Vitamin B6 metabolism: 1, 1
- Pyridoxine Metabolism: 1, 1
- Lipopolysaccharide biosynthesis: 1, 1
- Cofactor and Prosthetic Group Metabolism: 1, 2
- Aminosugar metabolism: 1, 1
- UREA CYCLE: 1, 0

Biomass reaction Biomass reaction: 0.000215957 10-Formyltetrahydrofolate + 0.497466 L-Alanine + 0.000215957 S-Adenosyl-L-methionine + 0.286451 L-Arginine + 0.233442 L-Asparagine + 0.233442 L-Aspartate + 52.4155 ATP + 0.00504062 Calcium + 0.00504062 Chloride + 0.000557809 Coenzyme A + 9.68419e-05 Co2+ + 0.129292 CTP + 0.000686609 Cu2+ + 0.0886878 L-Cysteine + 0.0253397 DATP + 0.0261638 DCTP + 0.0261638 DGTP + 0.0253397 DTTP + 0.000215957 Flavin adenine dinucleotide oxidized + 0.00650293 Fe2+ + 0.00756142 Fe3+ + 0.254849 L-Glutamine + 0.254849 L-Glutamate + 0.59329 Glycine + 0.208303 GTP + 47.0666 H2O + 0.0917461 L-Histidine + 0.281354 L-Isoleucine + 0.189029 Potassium + 0.436303 L-Leucine + 0.332324 L-Lysine + 0.148832 L-Methionine + 0.00840103 Magnesium + 0.000215957 5,10-Methylenetetrahydrofolate + 0.000669178 Mn2+ + 9.68419e-05 Menaquinol 8 + 0.00177318 Nicotinamide adenine dinucleotide + 0.000432883 Nicotinamide adenine dinucleotide phosphate + 0.179414 L-Phenylalanine + 0.214074 L-Proline + 0.000215957 Pyridoxal 5'-phosphate + 0.000215957 Riboflavin + 0.208977 L-Serine + 0.004201 Sulfate + 0.000215957 5,6,7,8-Tetrahydrofolate + 0.000215957 Thiamine diphosphate + 0.245675 L-Threonine + 0.0550478 L-Tryptophan + 0.133541 L-Tyrosine + 0.0968419 Undecaprenyl-diphospho-N-acetylmuramoyl-(N-acetylglucosamine)-L-ala-D-glu-meso-2,6-diaminopimeloyl-D-ala-D-ala + 0.139553 UTP + 0.409798 L-Valine + 0.000330231 Zinc => 52.2462 ADP + 52.2462 H+ + 52.242 Phosphate + 0.749462 Diphosphate